A KEGG organism pathway
Organism: Saccharothrix syringae (Prokaryotes > Bacteria > Actinomycetota > Saccharothrix)
The steps and any description are KEGG's general ones. This genome's genes are matched to them by orthology.

Reactions:
- 5-Aminopentanoate <=> 5-Oxopentanoate. 5-Aminopentanoate + 2-Oxoglutarate <=> 5-Oxopentanoate + L-Glutamate (R02274, EC 2.6.1.48). Catalysed by 4-aminobutyrate aminotransferase / (S)-3-amino-2-methylpropionate transaminase / 5-aminovalerate transaminase: gabT (EKG83_35200).
- (S)-2-Hydroxyglutarate => 2-Oxoglutarate. (S)-2-Hydroxyglutarate + Quinone <=> 2-Oxoglutarate + Hydroquinone (R12217, EC 1.1.5.13). Catalysed by (S)-2-hydroxyglutarate dehydrogenase: EKG83_00625.
- Crotonoyl-CoA => (S)-3-Hydroxybutanoyl-CoA. (S)-3-Hydroxybutanoyl-CoA <=> Crotonoyl-CoA + H2O (R03026, EC 4.2.1.17). Catalysed by enoyl-CoA hydratase: EKG83_40625, EKG83_44275; 3-hydroxyacyl-CoA dehydrogenase / enoyl-CoA hydratase / 3-hydroxybutyryl-CoA epimerase: EKG83_38195.
- (S)-3-Hydroxybutanoyl-CoA <=> Acetoacetyl-CoA. (S)-3-Hydroxybutanoyl-CoA + NAD+ <=> Acetoacetyl-CoA + NADH + H+ (R01975, EC 1.1.1.35). Catalysed by 3-hydroxyacyl-CoA dehydrogenase / enoyl-CoA hydratase / 3-hydroxybutyryl-CoA epimerase: EKG83_38195.
- Acetoacetyl-CoA => Acetyl-CoA. 2 Acetyl-CoA <=> CoA + Acetoacetyl-CoA (R00238, EC 2.3.1.9). Catalysed by acetyl-CoA C-acetyltransferase: EKG83_03670, EKG83_09470, EKG83_21895, EKG83_38190, EKG83_40825, EKG83_45945.
- Enzyme N6-(dihydrolipoyl)lysine => Enzyme N6-(lipoyl)lysine. Enzyme N6-(dihydrolipoyl)lysine + NAD+ <=> Enzyme N6-(lipoyl)lysine + NADH + H+ (R07618, EC 1.8.1.4). Catalysed by dihydrolipoyl dehydrogenase: lpdA (EKG83_07840), lpdA (EKG83_41080).
- L-Lysine <=> (3S)-3,6-Diaminohexanoate (R00461, EC 5.4.3.2). Catalysed by lysine 2,3-aminomutase: EKG83_24085.
- (3S)-3,6-Diaminohexanoate <=> (3S,5S)-3,5-Diaminohexanoate (R03275, EC 5.4.3.3). Catalysed by beta-lysine 5,6-aminomutase alpha subunit: EKG83_24035; beta-lysine 5,6-aminomutase beta subunit: EKG83_24030.
- (3S,5S)-3,5-Diaminohexanoate <=> (S)-5-Amino-3-oxohexanoic acid. (3S,5S)-3,5-Diaminohexanoate + H2O + NAD+ <=> (S)-5-Amino-3-oxohexanoic acid + Ammonia + NADH + H+ (R03349, EC 1.4.1.11). Catalysed by L-erythro-3,5-diaminohexanoate dehydrogenase: EKG83_24045.
- (S)-5-Amino-3-oxohexanoic acid => Acetoacetate + L-3-Aminobutyryl-CoA. (S)-5-Amino-3-oxohexanoic acid + Acetyl-CoA <=> L-3-Aminobutyryl-CoA + Acetoacetate (R10564, EC 2.3.1.247). Catalysed by 3-keto-5-aminohexanoate cleavage enzyme: EKG83_45180.
- L-3-Aminobutyryl-CoA => Crotonoyl-CoA. L-3-Aminobutyryl-CoA <=> Crotonoyl-CoA + Ammonia (R03030, EC 4.3.1.14). Catalysed by 3-aminobutyryl-CoA ammonia-lyase: EKG83_24025.
- D-Lysine <=> (2R,5S)-2,5-Diaminohexanoate (R02852, EC 5.4.3.3). Catalysed by beta-lysine 5,6-aminomutase alpha subunit: EKG83_24035; beta-lysine 5,6-aminomutase beta subunit: EKG83_24030.
- 4-Trimethylammoniobutanal => 4-Trimethylammoniobutanoate. 4-Trimethylammoniobutanal + NAD+ + H2O <=> 4-Trimethylammoniobutanoate + NADH + H+ (R03283, EC 1.2.1.3). Catalysed by aldehyde dehydrogenase (NAD+): EKG83_06670, EKG83_42925.

Compounds on the reference map, across all species:
Acetyl-CoA; 2-Oxoglutarate; Glycine; Succinate; L-Lysine; Thiamin diphosphate; Butanoyl-CoA; Acetoacetate; 2-Oxoadipate; Acetoacetyl-CoA; L-Pipecolate; 5-Aminopentanoate; N6-(L-1,3-Dicarboxypropyl)-L-lysine; (S)-2,3,4,5-Tetrahydropyridine-2-carboxylate; Carnitine; Glutarate; Glutaryl-CoA; D-Lysine; Crotonoyl-CoA; L-2-Aminoadipate; 5-Aminopentanamide; (R)-2-Hydroxyglutarate; (3S)-3,6-Diaminohexanoate; (S)-3-Hydroxybutanoyl-CoA; 4-Trimethylammoniobutanal; 4-Trimethylammoniobutanoate; (3S,5S)-3,5-Diaminohexanoate; Procollagen 5-hydroxy-L-lysine; (3S)-3-Hydroxy-N6,N6,N6-trimethyl-L-lysine; Cadaverine; Protein lysine; N6-Acetyl-L-lysine; 5-Acetamidopentanoate; (S)-2-Hydroxyglutarate; 6-Amino-2-oxohexanoate; 5-Oxopentanoate; 5-Phosphooxy-L-lysine; (S)-5-Amino-3-oxohexanoic acid; N6,N6,N6-Trimethyl-L-lysine; D-Lysopine; L-2-Aminoadipate 6-semialdehyde; Delta1-Piperideine-2-carboxylate; 5-(D-Galactosyloxy)-L-lysine-procollagen; (2R,5S)-2,5-Diaminohexanoate; L-3-Aminobutyryl-CoA; Protein N6-methyl-L-lysine; Protein N6,N6-dimethyl-L-lysine; Protein N6,N6,N6-trimethyl-L-lysine; 6-Acetamido-2-oxohexanoate; 2-Amino-5-oxohexanoate; [Dihydrolipoyllysine-residue succinyltransferase] S-glutaryldihydrolipoyllysine; 5-Aminopentanal; Enzyme N6-(lipoyl)lysine; Enzyme N6-(dihydrolipoyl)lysine; L-Hydroxylysine; 4-Carboxy-1-hydroxybutyryl-ThPP

This pathway is Lysine degradation - Saccharothrix syringae.
KEGG pathway ssyi00310
Class: Metabolism > Amino acid metabolism

Related pathways:
- Citrate cycle (TCA cycle); Lysine biosynthesis; Penicillin and cephalosporin biosynthesis; Biotin metabolism
